Organism: Aphanothece sacrum FPU1. Proteins placed by automatic annotation (unreviewed entries).

Sub-pathway: GDP-L-fucose from GDP-alpha-D-mannose
Step 2 of 2: GDP-L-fucose synthase (EC 1.1.1.271). Genes: fcl (AsFPU1_2627, A0A401IIS0)
  GDP-beta-L-fucose + NADP(+) = GDP-4-dehydro-alpha-D-rhamnose + NADPH + H(+) [RHEA:18885]

Pathway: GDP-L-fucose biosynthesis via de novo pathway (nucleotide-sugar biosynthesis) in Aphanothece sacrum FPU1.
